MapMan bin: Cytoskeleton organisation > microtubular network > Kinesin microtubule-based motor protein activities > motor protein (Kinesin-8)
Species: Lupinus albus
Database: MapMan bin assignment (PLAZA 5.0)
Identifier: 20.1.3.7
Parent bin: Cytoskeleton organisation > microtubular network > Kinesin microtubule-based motor protein activities

Genes assigned to this bin (2):
- Lalb_Chr08g0231051
- Lalb_Chr13g0302481
